Coenzyme metabolism > iron-sulfur cluster assembly machinery > plastidial SUF system > assembly phase > SUF-BCD scaffold complex > component SUF-D
Triticum turgidum, MapMan bin assignment (PLAZA 5.0)

Identifier: 7.11.1.1.1.3
Parent bin: Coenzyme metabolism > iron-sulfur cluster assembly machinery > plastidial SUF system > assembly phase > SUF-BCD scaffold complex

Genes assigned to this bin (2):
- TRITD3Av1G011440
- TRITD3Bv1G009170
